Kat2b
Organism: Rattus norvegicus (translated from human by orthology)
Identifier: A0A8I5Y222

Regulation collected from pathway and interaction resources:
1. Kat2b acts on Kat2b [HINT, HPRD, HPRD-phos, Lit-BM-17, NetPath; PMID 10490106, 10545121, 10779504, 10891493, 12888487, 19188449, 22328728, 22464331, 24423233, 26731131, 27994766, 28002667, 29301498, 29746960, 30998845, 11058129, 14500836]
2. Tp53 (Cellular tumor antigen p53) activates Kat2b [BioGRID, HINT, HPRD, Lit-BM-17, SPIKE, Wang; PMID 20589832, 10490106, 10891493, 12068014, 12501250, 14614455, 15965232, 16959611, 17189186, 19680552, 9744860, 9891054, 16537920, 16678111, 17977830, 17145710]
3. Cdk2 acts on Kat2b [ACSN, HINT; PMID 11980909, 15123636, 15133492, 15558010, 15840440, 16123593, 16135794, 16213134, 9556498, 9736735, 19483727, 19773423]
4. Ccna2 acts on Kat2b [ACSN; PMID 11980909, 15123636, 15133492, 15558010, 15840440, 16123593, 16135794, 16213134, 9556498, 9736735]
5. Crebbp activates Kat2b [CA1, Cui2007, HINT, HPRD, IntAct, Lit-BM-17, SPIKE, Wang; PMID 8945521, 11864601, 8684459, 9267036, 9445475, 9687513, 9687573]
6. A0A8I6G5V3 inhibits Kat2b [HINT, HPRD, SIGNOR, Wang; PMID 12068014, 14769800, 21060154, 21209460, 28286521, 32404984]
7. Atr acts on Kat2b [ACSN, PhosphoSite, Sparser; PMID 15140942, 15494392, 15838517, 32966758]
8. Sirt2 inhibits Kat2b [HPRD, SIGNOR, SPIKE; PMID 12887892, 17145710]
9. M0R8S8 activates Kat2b [SPIKE; PMID 16096646]
10. Nr3c1 activates Kat2b [SIGNOR; PMID 32917954]
11. Signalling regulators without a cited paper, each activates Kat2b: A6JJR8 [Wang]
12. Tp53 (Cellular tumor antigen p53) induces transcription of Kat2b [DoRothEA-A, ExTRI, HTRI, HTRIdb, PAZAR, DoRothEA confidence A; PMID 14614455, 15153330, 17293853, 17611664, 18945670, 20094059, 9266967]
13. A0A0G2JSI8 induces transcription of Kat2b [ExTRI, HTRIdb; PMID 11328859, 18945670, 23095762, 20610535]
14. A6IUK8 induces transcription of Kat2b [ExTRI, HTRIdb; PMID 14614455, 21245298]
15. Esr1 induces transcription of Kat2b [ExTRI, PAZAR, RegNetwork, TRED, DoRothEA confidence A; PMID 18089809]
16. Foxp3 regulates transcription of Kat2b [HTRIdb; PMID 20554955]
17. Binding partners, no direction known: A0A8I5ZYY0 [BioGRID, HINT; PMID 12813456, 10891493, 11830591]; A0A8I6AFB3 [HPRD, SPIKE; PMID 16415179, 17145710]; A0A8I6APA0 [HINT, HPRD, Lit-BM-17; PMID 9223281, 9296499, 9445475]; A6HC66 [HINT, SPIKE; PMID 16543236, 22908229, 17145710]; A6J3X1 [BioGRID, HINT; PMID 12813456, 10891493, 11830591]; A6KLN9 [BioGRID, HINT; PMID 12813456, 10891493, 11830591]; A6KNB5 [BioGRID, HINT; PMID 12813456, 10891493, 11830591]; Ccnd1 [BioGRID, HINT, HPRD; PMID 10318892, 11328859]; Ctbp1 [HINT, HPRD; PMID 15834423, 9824164]; Gatad2a [HPRD, SPIKE; PMID 16415179, 17145710]; H2ac18 [BioGRID, HINT; PMID 12813456, 10891493, 11830591]; H2ac25 [BioGRID, HINT; PMID 12813456, 10891493, 11830591]; H2aj [BioGRID, HINT; PMID 12813456, 10891493, 11830591]; Hist1h2anl2 [BioGRID, HINT; PMID 12813456, 10891493, 11830591]; Ncoa3 [HINT, HPRD, Wang; PMID 9346901, 9445475, 9267036]; Ncoa4 [HPRD, SPIKE; PMID 9892017, 16713569]; Notch3 [CancerCellMap, Cui2007, HPRD, NetPath, SPIKE, Wang; PMID 11404076]; Nr4a1 [HPRD, SPIKE; PMID 12082103, 16713569]; Rara [HPRD, SPIKE, Wang; PMID 9445475, 14581481]; Satb1 [HINT, HPRD; PMID 16630892, 22328728]; Smad1 [Cui2007, HPRD, NetPath, SPIKE, Wang; PMID 14500836]; Tcf3 [HINT, HPRD; PMID 12435739, 15507449]; Twist1 [HINT, HPRD, SPIKE; PMID 10025406, 18504427]